Organism: Triticum dicoccoides
Source: MapMan bin assignment (PLAZA 5.0)

Genes assigned to this bin (4):
TRIDC1AG025240 TRIDC1BG030280 TRIDC7AG026780 TRIDC7BG017330

MapMan bin: Cell cycle organisation > organellar DNA replication > type-Ia DNA topoisomerase
Identifier: 13.5.4
Parent bin: Cell cycle organisation > organellar DNA replication
